palmitate biosynthesis II (bacteria and plants)

Organism: Capsicum annuum
Source: CannuumCyc enzyme list, placed on PMN pathways by enzyme name (computationally predicted pathway/genome database)

Reaction steps:
1. an acetoacetyl-[acp] + NADPH + H+ => a (3R)-3-hydroxybutanoyl-[acp] + NADP+ (EC 1.1.1.100; RXN-9514)
   no enzyme is linked to this step in the database
2. a (3R)-3-hydroxybutanoyl-[acp] => H2O + a (2E)-but-2-enoyl-[acp] (EC 4.2.1.59; 4.2.1.58-RXN)
   no enzyme is linked to this step in the database
3. a (2E)-but-2-enoyl-[acp] + NADH + H+ => a butanoyl-[acp] + NAD+ (EC 1.3.1.9; RXN-9657)
   no enzyme is linked to this step in the database
4. a butanoyl-[acp] + a malonyl-[acp] + H+ => a 3-oxohexanoyl-[acp] + CO2 + a soluble [acyl-carrier protein] (EC 2.3.1.179, 2.3.1.41; RXN-9516)
   no enzyme is linked to this step in the database
5. a 3-oxohexanoyl-[acp] + NADPH + H+ => a (3R)-3-hydroxyhexanoyl-[acp] + NADP+ (EC 1.1.1.100; RXN-9518)
   no enzyme is linked to this step in the database
6. a (3R)-3-hydroxyhexanoyl-[acp] => a (2E)-hex-2-enoyl-[acp] + H2O (EC 4.2.1.59; RXN-9520)
   no enzyme is linked to this step in the database
7. a (2E)-hex-2-enoyl-[acp] + NADH + H+ => a hexanoyl-[acp] + NAD+ (EC 1.3.1.9; RXN-9658)
   no enzyme is linked to this step in the database
8. a hexanoyl-[acp] + a malonyl-[acp] + H+ => a 3-oxooctanoyl-[acp] + CO2 + a soluble [acyl-carrier protein] (EC 2.3.1.179, 2.3.1.41; RXN-9523)
   no enzyme is linked to this step in the database
9. a 3-oxooctanoyl-[acp] + NADPH + H+ => a (3R)-3-hydroxyoctanoyl-[acp] + NADP+ (EC 1.1.1.100; RXN-9524)
   no enzyme is linked to this step in the database
10. a (3R)-3-hydroxyoctanoyl-[acp] => a (2E)-oct-2-enoyl-[acp] + H2O (EC 4.2.1.59; 4.2.1.59-RXN)
   no enzyme is linked to this step in the database
11. a (2E)-oct-2-enoyl-[acp] + NADH + H+ => an octanoyl-[acp] + NAD+ (EC 1.3.1.9; RXN-9659)
   no enzyme is linked to this step in the database
12. an octanoyl-[acp] + a malonyl-[acp] + H+ => a 3-oxodecanoyl-[acp] + CO2 + a soluble [acyl-carrier protein] (EC 2.3.1.179, 2.3.1.41; RXN-9527)
   no enzyme is linked to this step in the database
13. a 3-oxodecanoyl-[acp] + NADPH + H+ => a (3R)-3-hydroxydecanoyl-[acp] + NADP+ (EC 1.1.1.100; RXN-9528)
   no enzyme is linked to this step in the database
14. a (3R)-3-hydroxydecanoyl-[acp] => a (2E)-dec-2-enoyl-[acp] + H2O (EC 4.2.1.59; RXN-9655)
   no enzyme is linked to this step in the database
15. a (2E)-dec-2-enoyl-[acp] + NADH + H+ => a decanoyl-[acp] + NAD+ (EC 1.3.1.9; RXN-9660)
   no enzyme is linked to this step in the database
16. a decanoyl-[acp] + a malonyl-[acp] + H+ => a 3-oxododecanoyl-[acp] + CO2 + a soluble [acyl-carrier protein] (EC 2.3.1.179, 2.3.1.41; RXN-9531)
   no enzyme is linked to this step in the database
17. a 3-oxododecanoyl-[acp] + NADPH + H+ => a (3R)-3-hydroxydodecanoyl-[acp] + NADP+ (EC 1.1.1.100; RXN-9532)
   no enzyme is linked to this step in the database
18. a (3R)-3-hydroxydodecanoyl-[acp] => a (2E)-dodec-2-enoyl-[acp] + H2O (EC 4.2.1.59; RXN-9533)
   no enzyme is linked to this step in the database
19. a (2E)-dodec-2-enoyl-[acp] + NADH + H+ => a dodecanoyl-[acp] + NAD+ (EC 1.3.1.9; RXN-9661)
   no enzyme is linked to this step in the database
20. a dodecanoyl-[acp] + a malonyl-[acp] + H+ => a 3-oxotetradecanoyl-[acp] + CO2 + a soluble [acyl-carrier protein] (EC 2.3.1.41, 2.3.1.179; RXN-9535)
   no enzyme is linked to this step in the database
21. a 3-oxotetradecanoyl-[acp] + NADPH + H+ => a (3R)-3-hydroxytetradecanoyl-[acp] + NADP+ (EC 1.1.1.100; RXN-9536)
   no enzyme is linked to this step in the database
22. a (3R)-3-hydroxytetradecanoyl-[acp] => a (2E)-tetradec-2-enoyl-[acp] + H2O (EC 4.2.1.59; RXN-9537)
   no enzyme is linked to this step in the database
23. a (2E)-tetradec-2-enoyl-[acp] + NADH + H+ => a myristoyl-[acp] + NAD+ (EC 1.3.1.9; RXN-9662)
   no enzyme is linked to this step in the database
24. a myristoyl-[acp] + a malonyl-[acp] + H+ => a 3-oxohexadecanoyl-[acp] + CO2 + a soluble [acyl-carrier protein] (EC 2.3.1.179, 2.3.1.41; RXN-9539)
   no enzyme is linked to this step in the database
25. a 3-oxohexadecanoyl-[acp] + NADPH + H+ => a (3R)-3-hydroxyhexadecanoyl-[acp] + NADP+ (EC 1.1.1.100; RXN-9540)
   no enzyme is linked to this step in the database
26. a (3R)-3-hydroxyhexadecanoyl-[acp] => H2O + a (2E)-hexadec-2-enoyl-[acp] (EC 4.2.1.59; 4.2.1.61-RXN)
   no enzyme is linked to this step in the database
27. a (2E)-hexadec-2-enoyl-[acp] + NADH + H+ => a palmitoyl-[acp] + NAD+ (EC 1.3.1.9; RXN-9663)
   no enzyme is linked to this step in the database
28. a palmitoyl-[acp] + H2O => palmitate + a soluble [acyl-carrier protein] + H+ (EC 3.1.2.14; RXN-9549)
   no enzyme is linked to this step in the database
29. palmitate + coenzyme A + ATP => palmitoyl-CoA + diphosphate + AMP (EC 6.2.1.3; RXN-9623)
   enzyme: palmitate-CoA ligase, encoded by CA01g01120, CA01g34500, CA08g12160, CA01g22440, CA00g74260, CA03g07780, CA03g28240, CA04g10340, CA07g08100, CA08g08360, CA08g18140, CA08g18150, CA09g04240
30. a dodecanoyl-[acp] + H2O => a soluble [acyl-carrier protein] + laurate + H+ (EC 3.1.2.21; 3.1.2.21-RXN)
   no enzyme is linked to this step in the database
   follows step 19
31. laurate + coenzyme A + ATP => lauroyl-CoA + diphosphate + AMP (EC 6.2.1.2, 6.2.1.3; RXN-16393)
   no enzyme is linked to this step in the database

Genes (13): CA01g01120, CA01g34500, CA08g12160, CA01g22440, CA00g74260, CA03g07780, CA03g28240, CA04g10340, CA07g08100, CA08g08360, CA08g18140, CA08g18150, CA09g04240

Identifier: PWY-5971
Synonyms: palmitate biosynthesis II (bacteria and plant cytoplasm)
Pathway class: Palmitate Biosynthesis
Part of: superpathway of fatty acid biosynthesis II (plant)
Linked pathways: an acetoacetyl-[acp] -> fatty acid biosynthesis initiation I; an octanoyl-[acp] -> lipoate biosynthesis and incorporation I; a (2E)-dec-2-enoyl-[acp] -> (5Z)-dodecenoate biosynthesis I; a (3R)-3-hydroxytetradecanoyl-[acp] -> lipid IVA biosynthesis
Evidence in the reference record: experimental

Summary (from the reference record of this pathway):
Palmitate is one of the most common saturated fatty acids found in animals and plants. It was discovered by Edmond Frémy in 1840 in saponified palm oil, of which it is a major component, and was named "palmitique". Palmitate is synthesized by stepwise condensation of C2 units to a growing acyl chain. Each elongation cycle results in the addition of two carbons to the acyl chain, and consists of four separate reactions. The first step is the condensation of a C2 unit with the nascent [acp]-bound acyl, forming a beta-ketoacyl-[acp] and CO2. This step is followed by reduction to a (3R)-3-hydroxyacyl-[acp], dehydration to a trans-delta2-enoyl-acyl-[acp], and a final reduction to form the elongated fatty acid-[acp]. This chain of event repeats itself several times, until the final product, palmitoyl-[acp], is formed. In plants, condensing enzyme KASI catalyzes the elongation cycle from C4 to C16 carbon length, and uses malonyl-ACP as the donor of C2 units. On the other hand, animals and lower eukaryotes such as yeast use malonyl-CoA as the C2 donor. Palmitoyl-[acp] is further extended to stearoyl-[acp] (see stearate biosynthesis II (bacteria and plants)) by condensing enzyme KASII. Additional specific condensing enzymes are required for further chain elongation to synthesize very long chain fatty acids (see very long chain fatty acid biosynthesis I).
